Glycine biosynthesis in Flagellimonas sediminis

Class: Amino-acid biosynthesis. Proteins placed by automatic annotation (unreviewed entries).

Sub-pathway: glycine from L-serine
Step 1 of 1: glycine hydroxymethyltransferase (EC 2.1.2.1). Genes: glyA (GTK07_12120, A0A6I5KT93)
  (6R)-5,10-methylene-5,6,7,8-tetrahydrofolate + glycine + H2O = (6S)-5,6,7,8-tetrahydrofolate + L-serine [RHEA:15481]
